N(7)-methylguanine-tRNA biosynthesis in Brenneria salicis ATCC 15712 = DSM 30166

Class: tRNA modification. Proteins placed by automatic annotation (unreviewed entries).

Member: tRNA (guanine(46)-N(7))-methyltransferase (EC 2.1.1.33). Genes: trmB (DES54_10780, A0A366I8G3)
  guanosine(46) in tRNA + S-adenosyl-L-methionine = N(7)-methylguanosine(46) in tRNA + S-adenosyl-L-homocysteine [RHEA:42708]
